UDP-alpha-D-glucuronate biosynthesis in Carassius auratus

Class: Nucleotide-sugar biosynthesis. Proteins placed by automatic annotation (unreviewed entries).

Sub-pathway: UDP-alpha-D-glucuronate from UDP-alpha-D-glucose
Step 1 of 1: UDP-glucose 6-dehydrogenase (EC 1.1.1.22). Genes: ugdh (A0A6P6JJW1), LOC113096134 (A0A6P6PA93), LOC113107665 (A0A6P6PZ98)
  UDP-alpha-D-glucose + 2 NAD(+) + H2O = UDP-alpha-D-glucuronate + 2 NADH + 3 H(+) [RHEA:23596]
